Chorismate biosynthesis in Bifidobacterium simiarum

Class: Metabolic intermediate biosynthesis. Proteins placed by automatic annotation (unreviewed entries).

Sub-pathway: chorismate from D-erythrose 4-phosphate and phosphoenolpyruvate
Step 1 of 7: 3-deoxy-7-phosphoheptulonate synthase (EC 2.5.1.54). Genes: CSQ87_04535 (A0A2M9HFU3), CSQ87_04525 (A0A2M9HFX8)
  D-erythrose 4-phosphate + phosphoenolpyruvate + H2O = 7-phospho-2-dehydro-3-deoxy-D-arabino-heptonate + phosphate [RHEA:14717]
Step 2 of 7: 3-dehydroquinate synthase (EC 4.2.3.4); shikimate kinase (EC 2.7.1.71). Genes: aroK (CSQ87_10560, A0A2M9HC29)
  7-phospho-2-dehydro-3-deoxy-D-arabino-heptonate = 3-dehydroquinate + phosphate [RHEA:21968]
  shikimate + ATP = 3-phosphoshikimate + ADP + H(+) [RHEA:13121]
Step 3 of 7: 3-dehydroquinate dehydratase (EC 4.2.1.10). Genes: aroQ (CSQ87_10565, A0A2M9HC35)
  3-dehydroquinate = 3-dehydroshikimate + H2O [RHEA:21096]
Step 4 of 7: shikimate dehydrogenase (NADP(+)) (EC 1.1.1.25). Genes: CSQ87_08315 (A0A2M9HD55)
  shikimate + NADP(+) = 3-dehydroshikimate + NADPH + H(+) [RHEA:17737]
Step 6 of 7: 3-phosphoshikimate 1-carboxyvinyltransferase (EC 2.5.1.19). Genes: aroA (CSQ87_07410, A0A2M9HE53)
  3-phosphoshikimate + phosphoenolpyruvate = 5-O-(1-carboxyvinyl)-3-phosphoshikimate + phosphate [RHEA:21256]
Step 7 of 7: chorismate synthase (EC 4.2.3.5). Genes: aroC (CSQ87_10555, A0A2M9HC30)
  5-O-(1-carboxyvinyl)-3-phosphoshikimate = chorismate + phosphate [RHEA:21020]
